# Carbohydrate metabolism > nucleotide sugar biosynthesis > UDP-D-glucuronic acid biosynthesis > myo-inositol oxidation pathway (MIOP)

Organism: Saccharum spontaneum
Source: MapMan bin assignment (PLAZA 5.0)

Carbohydrate metabolism > nucleotide sugar biosynthesis > UDP-D-glucuronic acid biosynthesis > myo-inositol oxidation pathway (MIOP) > myo-inositol oxygenase (4):
- Sspon.08G0007290-1A
- Sspon.08G0007290-2B
- Sspon.08G0007290-3C
- Sspon.08G0007290-4D

Carbohydrate metabolism > nucleotide sugar biosynthesis > UDP-D-glucuronic acid biosynthesis > myo-inositol oxidation pathway (MIOP) > D-glucuronic acid kinase (5):
- Sspon.02G0055120-1C
- Sspon.07G0020960-4D
- Sspon.07G0020960-3C
- Sspon.07G0020960-2B
- Sspon.07G0020960-1A

Carbohydrate metabolism > nucleotide sugar biosynthesis > UDP-D-glucuronic acid biosynthesis > myo-inositol oxidation pathway (MIOP) > multifunctional UDP-monosaccharide pyrophosphorylase (3):
Sspon.08G0002150-1A, Sspon.08G0002150-2B, Sspon.08G0002150-3C

Identifier: 3.13.3.2
Parent bin: Carbohydrate metabolism > nucleotide sugar biosynthesis > UDP-D-glucuronic acid biosynthesis
Child terms with annotated genes: Carbohydrate metabolism > nucleotide sugar biosynthesis > UDP-D-glucuronic acid biosynthesis > myo-inositol oxidation pathway (MIOP) > myo-inositol oxygenase (4); Carbohydrate metabolism > nucleotide sugar biosynthesis > UDP-D-glucuronic acid biosynthesis > myo-inositol oxidation pathway (MIOP) > D-glucuronic acid kinase (5); Carbohydrate metabolism > nucleotide sugar biosynthesis > UDP-D-glucuronic acid biosynthesis > myo-inositol oxidation pathway (MIOP) > multifunctional UDP-monosaccharide pyrophosphorylase (3)
